Urea cycle in Erysipelatoclostridium ramosum ERR2221150
Subsystem of AGORA2 Erysipelatoclostridium ramosum ERR2221150, a genome-scale metabolic model of Erysipelatoclostridium ramosum ERR2221150, version 2.01. It holds 8 reactions and 8 genes.

1. N-acetylglutamate synthase (ACGS), EC 2.3.1.1
   Acetyl-CoA + L-glutamate => N-acetyl-L-glutamate(2-) + CoA + H+  (cytosol)
   Genes: ERR2221150.contigs.RAST.CDS.2302 or ERR2221150.contigs.RAST.CDS.599 or ERR2221150.contigs.RAST.CDS.1054

2. Acetylornithine deacetylase, reversible (ACODAr), EC 3.5.1.14, 3.5.1.16
   N(2)-acetyl-L-ornithine + H2O <=> Acetate + Ornithine  (cytosol)
   Genes: ERR2221150.contigs.RAST.CDS.1400

3. ornithine carbamoyltransferase (OCBT), EC 2.1.3.3
   Carbamoyl phosphate + Ornithine <=> L-citrulline + H+ + phosphate  (cytosol)
   Genes: ERR2221150.contigs.RAST.CDS.2321

4. Ornithine Decarboxylase (ORNDC), EC 4.1.1.17
   H+ + Ornithine => CO2 + Putrescine  (cytosol)

5. Spermidine Synthase (SPMS), EC 2.5.1.16
   S-Adenosylmethioninamine + Putrescine => 5-Methylthioadenosine + H+ + Spermidine  (cytosol)
   Genes: ERR2221150.contigs.RAST.CDS.1330

6. N-acetyl-g-glutamyl-phosphate reductase (AGPR), EC 1.2.1.38
   2-acetamido-5-oxopentanoate + NADP+ + phosphate <=> N-acetyl-L-gamma-glutamyl phosphate(3-) + H+ + NADPH  (cytosol)
   Genes: ERR2221150.contigs.RAST.CDS.2303

7. Arginase (ARGN), EC 3.5.3.1
   L-arginine + H2O => Ornithine + Urea  (cytosol)
   Genes: ERR2221150.contigs.RAST.CDS.3440

8. L-Glutamate 5-Semialdehyde Dehydratase (Spontaneous) (G5SADs)
   L-Glutamate 5-semialdehyde => 1-Pyrroline-5-carboxylate + H2O + H+  (cytosol)